Pyrimidine catabolism in Leucobacter chironomi DSM 19883
Subsystem of EMBL GEMs Leucobacter chironomi DSM 19883, a genome-scale metabolic model of Leucobacter chironomi DSM 19883. It holds 3 reactions and 1 gene.
The model file names no subsystems; reactions are grouped by the subsystem or pathway that their identifiers have in BiGG, VMH, KEGG or MetaCyc, so a group may be only a fragment of its pathway.

reaction | equation | compartment | EC | gene rule | PMID
DHPM1: Dihydropyrimidinase (5,6-dihydrouracil) | 5,6-dihydrouracil + H2O → H+ + N-Carbamoyl-beta-alanine | cytosol | 3.5.2.2 | - | -
UPPN: B-ureidopropionase | 2 H+ + H2O + N-Carbamoyl-beta-alanine → Beta-Alanine + CO2 + Ammonium | cytosol | 3.5.1.6 | WP_024356124.1 | -
DURAD: Dihydrouracil dehydrogenase (NADP) | 5,6-dihydrouracil + NADP+ ⇌ H+ + NADPH + Uracil | cytosol | 1.3.1.2 | - | -